One subsystem of Path2Models BMID000000140317, a genome-scale metabolic model of Equus caballus: 5 reactions and 9 genes.
The model assigns no subsystems; reactions are grouped by the KEGG pathway of their KEGG reaction, so a group may be only a fragment of its pathway. Arrows are two-way because the pipeline did not curate directions.

reaction | equation | compartment | EC | gene rule | PMID
(R)-3-Hydroxybutanoate:NAD+ oxidoreductase | (R)-3-hydroxybutanoate + NAD(+) ⇌ H(+) + NADH(2-) + acetoacetate | intracellular | 1.1.1.30 | BDH2 or BDH1 | -
(S)-3-hydroxy-3-methylglutaryl-CoA acetoacetate-lyase (acetyl-CoA-forming) | acetoacetate + acetyl-CoA(4-) ⇌ (3S)-3-hydroxy-3-methylglutaryl-CoA(5-) | intracellular | 4.1.3.4 | HMGCL | -
acetyl-CoA:acetoacetyl-CoA C-acetyltransferase (thioester-hydrolysing, carboxymethyl-forming) | H(+) + CoA + (3S)-3-hydroxy-3-methylglutaryl-CoA(5-) ⇌ acetoacetyl-CoA(4-) + H2O + acetyl-CoA(4-) | intracellular | 2.3.3.10, 4.1.3.5 | HMGCS2 or HMGCS1 | -
Acetyl-CoA:acetyl-CoA C-acetyltransferase | CoA + acetoacetyl-CoA(4-) ⇌ 2 acetyl-CoA(4-) | intracellular | 2.3.1.16, 2.3.1.9 | ACAT2 or ACAT1 | -
succinyl-CoA:acetoacetate CoA-transferase | acetoacetate + succinyl-CoA(5-) ⇌ acetoacetyl-CoA(4-) + succinate(2-) | intracellular | 2.8.3.5 | LOC100054330 or OXCT1 | -

Subsystem: Synthesis and degradation of ketone bodies